Valine, leucine and isoleucine degradation - Actinoalloteichus hymeniacidonis
KEGG pathway ahm00280
Organism: Actinoalloteichus hymeniacidonis (Prokaryotes > Bacteria > Actinomycetota > Actinoalloteichus)
The steps and any description are KEGG's general ones. This genome's genes are matched to them by orthology.
Class: Metabolism > Amino acid metabolism

Leucine degradation, leucine => acetoacetate + acetyl-CoA (module M00036, partly present):
1) L-Leucine <=> 4-Methyl-2-oxopentanoate. L-Leucine + 2-Oxoglutarate <=> 4-Methyl-2-oxopentanoate + L-Glutamate (R01090, EC 2.6.1.42). Catalysed by branched-chain amino acid aminotransferase: TL08_16305, TL08_21840.
2) 4-Methyl-2-oxopentanoate + Enzyme N6-(lipoyl)lysine => [Dihydrolipoyllysine-residue (2-methylpropanoyl)transferase] S-(3-methylbutanoyl)dihydrolipoyllysine. 4-Methyl-2-oxopentanoate + Thiamin diphosphate <=> 3-Methyl-1-hydroxybutyl-ThPP + CO2 (R07601, EC 1.2.4.4). Catalysed by 2-oxoisovalerate dehydrogenase E1 component subunit alpha: TL08_26745; 2-oxoisovalerate dehydrogenase E1 component subunit beta: TL08_26750; 2-oxoisovalerate dehydrogenase E1 component: TL08_17915. Then: 3-Methyl-1-hydroxybutyl-ThPP + Enzyme N6-(lipoyl)lysine <=> [Dihydrolipoyllysine-residue (2-methylpropanoyl)transferase] S-(3-methylbutanoyl)dihydrolipoyllysine + Thiamin diphosphate (R07602, EC 1.2.4.4). Catalysed by 2-oxoisovalerate dehydrogenase E1 component subunit alpha: TL08_26745; 2-oxoisovalerate dehydrogenase E1 component subunit beta: TL08_26750; 2-oxoisovalerate dehydrogenase E1 component: TL08_17915.
3) [Dihydrolipoyllysine-residue (2-methylpropanoyl)transferase] S-(3-methylbutanoyl)dihydrolipoyllysine => 3-Methylbutanoyl-CoA + Enzyme N6-(dihydrolipoyl)lysine. 3-Methylbutanoyl-CoA + Enzyme N6-(dihydrolipoyl)lysine <=> CoA + [Dihydrolipoyllysine-residue (2-methylpropanoyl)transferase] S-(3-methylbutanoyl)dihydrolipoyllysine (R04097, EC 2.3.1.168). Catalysed by 2-oxoisovalerate dehydrogenase E2 component (dihydrolipoyl transacylase): TL08_26755.
4) Enzyme N6-(dihydrolipoyl)lysine => Enzyme N6-(lipoyl)lysine. Enzyme N6-(dihydrolipoyl)lysine + NAD+ <=> Enzyme N6-(lipoyl)lysine + NADH + H+ (R07618, EC 1.8.1.4). Catalysed by dihydrolipoyl dehydrogenase: TL08_06395, TL08_21865.
5) From the product of step 3: 3-Methylbutanoyl-CoA => 3-Methylcrotonyl-CoA. 3-Methylbutanoyl-CoA + FAD <=> 3-Methylcrotonyl-CoA + FADH2 (R04095, EC 1.3.8.7). Catalysed by acyl-CoA dehydrogenase: TL08_01810, TL08_12545.
6) 3-Methylcrotonyl-CoA => 3-Methylglutaconyl-CoA. ATP + 3-Methylcrotonyl-CoA + HCO3- <=> ADP + Orthophosphate + 3-Methylglutaconyl-CoA (R04138, EC 6.4.1.4). Catalysed by 3-methylcrotonyl-CoA carboxylase alpha subunit: TL08_22920; 3-methylcrotonyl-CoA carboxylase beta subunit: TL08_22925.
7) 3-Methylglutaconyl-CoA <=> (S)-3-Hydroxy-3-methylglutaryl-CoA. Reaction R02085. No gene is listed for this step.
8) (S)-3-Hydroxy-3-methylglutaryl-CoA => Acetoacetate. (S)-3-Hydroxy-3-methylglutaryl-CoA <=> Acetyl-CoA + Acetoacetate (R01360, EC 4.1.3.4). Catalysed by hydroxymethylglutaryl-CoA lyase: TL08_23595.

Propanoyl-CoA metabolism, propanoyl-CoA => succinyl-CoA (module M00741, partly present):
1) Propanoyl-CoA => (S)-Methylmalonyl-CoA. ATP + Propanoyl-CoA + HCO3- <=> ADP + Orthophosphate + (S)-Methylmalonyl-CoA (R01859, EC 6.4.1.3). Catalysed by acetyl-CoA/propionyl-CoA/long-chain acyl-CoA carboxylase, biotin carboxylase, biotin carboxyl carrier protein: TL08_23745; propionyl-CoA/long-chain acyl-CoA carboxylase carboxyl transferase subunit: TL08_23620; acyl-CoA carboxylase epsilon subunit: TL08_23625.
2) (S)-Methylmalonyl-CoA <=> (R)-Methylmalonyl-CoA. (R)-Methylmalonyl-CoA <=> (S)-Methylmalonyl-CoA (R02765, EC 5.1.99.1). Catalysed by methylmalonyl-CoA/ethylmalonyl-CoA epimerase: TL08_07460.
3) (R)-Methylmalonyl-CoA <=> Succinyl-CoA (R00833, EC 5.4.99.2). Catalysed by methylmalonyl-CoA mutase, N-terminal domain: TL08_24020.

Further reactions:
  3-Methyl-2-oxobutanoic acid + Thiamin diphosphate => 2-Methyl-1-hydroxypropyl-ThPP. 3-Methyl-2-oxobutanoic acid + Thiamin diphosphate <=> 2-Methyl-1-hydroxypropyl-ThPP + CO2 (R07599, EC 1.2.4.4). Catalysed by 2-oxoisovalerate dehydrogenase E1 component subunit alpha: TL08_26745; 2-oxoisovalerate dehydrogenase E1 component subunit beta: TL08_26750; 2-oxoisovalerate dehydrogenase E1 component: TL08_17915.
  2-Methyl-1-hydroxypropyl-ThPP + Enzyme N6-(lipoyl)lysine <=> [Dihydrolipoyllysine-residue (2-methylpropanoyl)transferase] S-(2-methylpropanoyl)dihydrolipoyllysine + Thiamin diphosphate (R07600, EC 1.2.4.4). Catalysed by 2-oxoisovalerate dehydrogenase E1 component subunit alpha: TL08_26745; 2-oxoisovalerate dehydrogenase E1 component subunit beta: TL08_26750; 2-oxoisovalerate dehydrogenase E1 component: TL08_17915.
  (S)-3-Methyl-2-oxopentanoic acid + Thiamin diphosphate => 2-Methyl-1-hydroxybutyl-ThPP. (S)-3-Methyl-2-oxopentanoic acid + Thiamin diphosphate <=> 2-Methyl-1-hydroxybutyl-ThPP + CO2 (R07603, EC 1.2.4.4). Catalysed by 2-oxoisovalerate dehydrogenase E1 component subunit alpha: TL08_26745; 2-oxoisovalerate dehydrogenase E1 component subunit beta: TL08_26750; 2-oxoisovalerate dehydrogenase E1 component: TL08_17915.
  Enzyme N6-(lipoyl)lysine + 2-Methyl-1-hydroxybutyl-ThPP => [Dihydrolipoyllysine-residue (2-methylpropanoyl)transferase] S-(2-methylbutanoyl)dihydrolipoyllysine + Thiamin diphosphate. 2-Methyl-1-hydroxybutyl-ThPP + Enzyme N6-(lipoyl)lysine <=> [Dihydrolipoyllysine-residue (2-methylpropanoyl)transferase] S-(2-methylbutanoyl)dihydrolipoyllysine + Thiamin diphosphate (R07604, EC 1.2.4.4). Catalysed by 2-oxoisovalerate dehydrogenase E1 component subunit alpha: TL08_26745; 2-oxoisovalerate dehydrogenase E1 component subunit beta: TL08_26750; 2-oxoisovalerate dehydrogenase E1 component: TL08_17915.
  [Dihydrolipoyllysine-residue (2-methylpropanoyl)transferase] S-(2-methylbutanoyl)dihydrolipoyllysine => (S)-2-Methylbutanoyl-CoA + Enzyme N6-(dihydrolipoyl)lysine. (S)-2-Methylbutanoyl-CoA + Enzyme N6-(dihydrolipoyl)lysine <=> CoA + [Dihydrolipoyllysine-residue (2-methylpropanoyl)transferase] S-(2-methylbutanoyl)dihydrolipoyllysine (R03174, EC 2.3.1.168). Catalysed by 2-oxoisovalerate dehydrogenase E2 component (dihydrolipoyl transacylase): TL08_26755.
  (S)-2-Methylbutanoyl-CoA => 2-Methylbut-2-enoyl-CoA. (S)-2-Methylbutanoyl-CoA + Acceptor <=> 2-Methylbut-2-enoyl-CoA + Reduced acceptor (R03172, EC 1.3.8.5, 1.3.8.7). Catalysed by acyl-CoA dehydrogenase: TL08_01810, TL08_12545; short-chain 2-methylacyl-CoA dehydrogenase: TL08_22915.
  2-Methylbut-2-enoyl-CoA => (2S,3S)-3-Hydroxy-2-methylbutanoyl-CoA. (2S,3S)-3-Hydroxy-2-methylbutanoyl-CoA <=> 2-Methylbut-2-enoyl-CoA + H2O (R04204, EC 4.2.1.17). Catalysed by enoyl-CoA hydratase: TL08_06610.
  2-Methylacetoacetyl-CoA => Propanoyl-CoA + Acetyl-CoA. Propanoyl-CoA + Acetyl-CoA <=> CoA + 2-Methylacetoacetyl-CoA (R00927, EC 2.3.1.16). Catalysed by acetyl-CoA acyltransferase: TL08_11030, TL08_20620.
  Acetyl-CoA <=> Acetoacetyl-CoA. 2 Acetyl-CoA <=> CoA + Acetoacetyl-CoA (R00238, EC 2.3.1.16, 2.3.1.9). Catalysed by acetyl-CoA C-acetyltransferase: TL08_03860, TL08_07470; acetyl-CoA acyltransferase: TL08_11030, TL08_20620.
  [Dihydrolipoyllysine-residue (2-methylpropanoyl)transferase] S-(2-methylpropanoyl)dihydrolipoyllysine => 2-Methylpropanoyl-CoA + Enzyme N6-(dihydrolipoyl)lysine. 2-Methylpropanoyl-CoA + Enzyme N6-(dihydrolipoyl)lysine <=> CoA + [Dihydrolipoyllysine-residue (2-methylpropanoyl)transferase] S-(2-methylpropanoyl)dihydrolipoyllysine (R02662, EC 2.3.1.168). Catalysed by 2-oxoisovalerate dehydrogenase E2 component (dihydrolipoyl transacylase): TL08_26755.
  2-Methylpropanoyl-CoA => 2-Methylprop-2-enoyl-CoA. 2-Methylpropanoyl-CoA + Acceptor <=> 2-Methylprop-2-enoyl-CoA + Reduced acceptor (R02661, EC 1.3.8.5, 1.3.8.7). Catalysed by acyl-CoA dehydrogenase: TL08_01810, TL08_12545; short-chain 2-methylacyl-CoA dehydrogenase: TL08_22915.
  2-Methylprop-2-enoyl-CoA => (S)-3-Hydroxyisobutyryl-CoA. 2-Methylprop-2-enoyl-CoA + H2O <=> (S)-3-Hydroxyisobutyryl-CoA (R04224, EC 4.2.1.17). Catalysed by enoyl-CoA hydratase: TL08_06610.
  (S)-Methylmalonate semialdehyde => Methylmalonate. (S)-Methylmalonate semialdehyde + NAD+ + H2O <=> Methylmalonate + NADH + H+ (R03869, EC 1.2.1.3). Catalysed by aldehyde dehydrogenase (NAD+): TL08_07930, TL08_24300.
  3-Methylcrotonyl-CoA <=> 3-Hydroxyisovaleryl-CoA. 3-Hydroxyisovaleryl-CoA <=> 3-Methylcrotonyl-CoA + H2O (R04137, EC 4.2.1.17). Catalysed by enoyl-CoA hydratase: TL08_06610.
  Acetoacetate <=> Acetoacetyl-CoA. Succinyl-CoA + Acetoacetate <=> Succinate + Acetoacetyl-CoA (R00410, EC 2.8.3.5). Catalysed by 3-oxoacid CoA-transferase subunit A: TL08_19190; 3-oxoacid CoA-transferase subunit B: TL08_19195.
  Acetoacetate => Acetoacetyl-CoA. ATP + Acetoacetate + CoA <=> AMP + Diphosphate + Acetoacetyl-CoA (R01357, EC 6.2.1.16). Catalysed by acetoacetyl-CoA synthetase: TL08_00785.
  L-Valine <=> 3-Methyl-2-oxobutanoic acid. L-Valine + 2-Oxoglutarate <=> 3-Methyl-2-oxobutanoic acid + L-Glutamate (R01214, EC 2.6.1.42). Catalysed by branched-chain amino acid aminotransferase: TL08_16305, TL08_21840.
  L-Isoleucine <=> (S)-3-Methyl-2-oxopentanoic acid. L-Isoleucine + 2-Oxoglutarate <=> (S)-3-Methyl-2-oxopentanoic acid + L-Glutamate (R02199, EC 2.6.1.42). Catalysed by branched-chain amino acid aminotransferase: TL08_16305, TL08_21840.
